Pathway: Biotin metabolism - Hwangdonia lutea
KEGG pathway hws00780
Organism: Hwangdonia lutea (Prokaryotes > Bacteria > Bacteroidota > Hwangdonia)
The steps and any description are KEGG's general ones. This genome's genes are matched to them by orthology.
Only part of this genome's gene assignments is listed here.
Class: Metabolism > Metabolism of cofactors and vitamins

Biotin biosynthesis, pimeloyl-ACP/CoA => biotin (module M00123, complete in this genome)
1) Pimeloyl-[acyl-carrier protein] => 8-Amino-7-oxononanoate. Pimeloyl-[acyl-carrier protein] + L-Alanine <=> 8-Amino-7-oxononanoate + Acyl-carrier protein + CO2 (R10124, EC 2.3.1.47). Catalysed by 8-amino-7-oxononanoate synthase: RNZ46_05410.
2) New starting compound: Pimeloyl-CoA => 8-Amino-7-oxononanoate. Pimeloyl-CoA + L-Alanine <=> 8-Amino-7-oxononanoate + CoA + CO2 (R03210, EC 2.3.1.47). Catalysed by 8-amino-7-oxononanoate synthase: RNZ46_05410.
3) 8-Amino-7-oxononanoate => 7,8-Diaminononanoate. S-Adenosyl-L-methionine + 8-Amino-7-oxononanoate <=> S-Adenosyl-4-methylthio-2-oxobutanoate + 7,8-Diaminononanoate (R03231, EC 2.6.1.62). Catalysed by adenosylmethionine---8-amino-7-oxononanoate aminotransferase: bioA (RNZ46_05395).
4) 7,8-Diaminononanoate => Dethiobiotin. ATP + 7,8-Diaminononanoate + CO2 <=> ADP + Orthophosphate + Dethiobiotin (R03182, EC 6.3.3.3). Catalysed by dethiobiotin synthetase: bioD (RNZ46_05400).
5) Dethiobiotin => Biotin. Dethiobiotin + Sulfur donor + 2 S-Adenosyl-L-methionine + 2 e- + 2 H+ <=> Biotin + 2 L-Methionine + 2 5'-Deoxyadenosine (R01078, EC 2.8.1.6). Catalysed by biotin synthase: bioB (RNZ46_06390).

Further reactions
  Malonyl-[acp] methyl ester => 3-Ketoglutaryl-[acp] methyl ester. Malonyl-[acp] methyl ester + Malonyl-[acyl-carrier protein] <=> 3-Ketoglutaryl-[acp] methyl ester + CO2 + Acyl-carrier protein (R10115, EC 2.3.1.179). Catalysed by 3-oxoacyl-[acyl-carrier-protein] synthase II: fabF (RNZ46_05980).
  3-Ketoglutaryl-[acp] methyl ester => 3-Hydroxyglutaryl-[acp] methyl ester. 3-Ketoglutaryl-[acp] methyl ester + NADPH + H+ <=> 3-Hydroxyglutaryl-[acp] methyl ester + NADP+ (R10116, EC 1.1.1.100). Catalysed by 3-oxoacyl-[acyl-carrier protein] reductase: RNZ46_10185.
  Glutaryl-[acp] methyl ester => 3-Ketopimeloyl-[acp] methyl ester. Glutaryl-[acp] methyl ester + Malonyl-[acyl-carrier protein] <=> 3-Ketopimeloyl-[acp] methyl ester + CO2 + Acyl-carrier protein (R10119, EC 2.3.1.179). Catalysed by 3-oxoacyl-[acyl-carrier-protein] synthase II: fabF.
  3-Ketopimeloyl-[acp] methyl ester => 3-Hydroxypimeloyl-[acp] methyl ester. 3-Ketopimeloyl-[acp] methyl ester + NADPH + H+ <=> 3-Hydroxypimeloyl-[acp] methyl ester + NADP+ (R10120, EC 1.1.1.100). Catalysed by 3-oxoacyl-[acyl-carrier protein] reductase: RNZ46_10185.
  8-Amino-7-(carboxyamino)nonanoate => Dethiobiotin. 8-Amino-7-(carboxyamino)nonanoate + ATP <=> Dethiobiotin + ADP + Orthophosphate (R12934, EC 6.3.3.3). Catalysed by dethiobiotin synthetase: bioD.
  Biotin => Biotinyl-5'-AMP. ATP + Biotin <=> Diphosphate + Biotinyl-5'-AMP (R01074, EC 6.3.4.15). Catalysed by BirA family transcriptional regulator, biotin operon repressor / biotin---[acetyl-CoA-carboxylase] ligase: RNZ46_11395.
  Biotinyl-5'-AMP => Holo-[carboxylase]. Biotinyl-5'-AMP + Apo-[carboxylase] <=> AMP + Holo-[carboxylase] (R05145, EC 6.3.4.15). Catalysed by BirA family transcriptional regulator, biotin operon repressor / biotin---[acetyl-CoA-carboxylase] ligase: RNZ46_11395.

Modules complete in this genome
  Biotin biosynthesis, pimeloyl-ACP/CoA => biotin (M00123)
